# Acinetobacter variabilis BDT2044

Carbohydrate-active enzymes of this genome, by CAZy family (locus or protein name [GenBank protein]).
Taxonomy ID: 70346
Lineage: cellular organisms; Bacteria; Pseudomonadati; Pseudomonadota; Gammaproteobacteria; Moraxellales; Moraxellaceae; Acinetobacter
Glycoside Hydrolases (GH) in 13 proteins; GlycosylTransferases (GT) in 16 proteins; Carbohydrate Esterases (CE) in 2 proteins; Carbohydrate-Binding Modules (CBM) in 4 proteins

GH3
  MOV98_14380 (NagZ) [UNW06628.1]
GH23
  MOV98_03635 [UNW08016.1]
  MOV98_17310 [UNW08283.1]
  MOV98_09120 [UNW05933.1]
  MOV98_05510 [UNW07595.1]
  MOV98_07850 [UNW08048.1]
  MOV98_05525 [UNW07597.1]
GH23+CBM50+CBM50+CBM50+CBM50+CBM50+CBM50+CBM50+CBM50
  MOV98_11680 [UNW06270.1]
GH25
  MOV98_02200 [UNW07171.1]
GH103
  MOV98_06170 (MltB) [UNW07680.1]
  MOV98_16425 [UNW06893.1]
GHnc
  MOV98_17800 [UNW08313.1]
  MOV98_06165 [UNW07679.1]
GT2
  MOV98_12755 (fragment) [UNW08090.1]
  MOV98_01460 [UNW07079.1]
  MOV98_01445 (fragment) [UNW07076.1]
GT4
  MOV98_01545 [UNW07090.1]
GT14
  MOV98_01595 [UNW07094.1]
GT19
  MOV98_07945 (LpxB) [UNW07929.1]
GT20
  MOV98_12745 [UNW06413.1]
GT25
  MOV98_14065 (fragment) [UNW06589.1]
  MOV98_14060 (fragment) [UNW08104.1]
  MOV98_14070 [UNW08105.1]
GT28
  MOV98_15970 (MurG) [UNW06833.1]
GT30
  MOV98_15850 [UNW08119.1]
GT51
  MOV98_12320 (MtgA) [UNW06360.1]
  MOV98_06360 (MrcB) [UNW07710.1]
GT119
  MOV98_07655 (RodA) [UNW07891.1]
  MOV98_02415 (FtsW) [UNW07203.1]
CE4
  MOV98_08935 (PuuE) [UNW05905.1]
CE11
  MOV98_15940 (LpxC) [UNW06827.1]
CBM50
  MOV98_02125 [UNW07165.1]
  MOV98_11065 [UNW06197.1]
  MOV98_13375 (LysM) [UNW06499.1]